A KEGG organism pathway
Organism: Anastrepha ludens (Mexican fruit fly) (Eukaryotes > Animals > Insects > Diptera)
Projected from a reference pathway through KEGG orthologs, so not all of it need apply to this organism.

Genes:
- mtSSB (128868940): single-stranded DNA-binding protein, mitochondrial [K03111]
- Pms2 (128868914): mismatch repair endonuclease PMS2 isoform X1 [K10858]
- Mlh1 (128866659): DNA mismatch repair protein Mlh1 [K08734]
- Msh6 (128860543): probable DNA mismatch repair protein Msh6 [K08737]
- spel1 (128863269): DNA mismatch repair protein spellchecker 1 [K08735]
- Gnf1 (128862487): replication factor C subunit 1 [K10754]
- RfC4 (128865826): replication factor C subunit 2 [K10755]
- 128868428: replication factor C subunit 4 [K10755]
- RfC3 (128857063): replication factor C subunit 5 [K10756]
- RfC38 (128858327): replication factor C subunit 3 [K10756]
- PCNA (128865134): proliferating cell nuclear antigen [K04802]
- tos (128863317): exonuclease 1 [K10746; EC 3.1.-.-]
- RpA-70 (128860233): replication protein A 70 kDa DNA-binding subunit [K07466]
- RPA2 (128861173): replication protein A 32 kDa subunit [K10739]
- RPA3 (128862950): uncharacterized protein LOC128862950 [K10740]
- PolD1 (128860161): DNA polymerase delta catalytic subunit [K02327; EC 2.7.7.7]
- PolD2 (128860523): DNA polymerase delta subunit 2 [K02328]
- PolD3 (128865447): DNA polymerase delta subunit 3 [K03504]

Name of this pathway: Mismatch repair - Anastrepha ludens (Mexican fruit fly)
KEGG pathway alud03430
Class: Genetic Information Processing > Replication and repair

DNA mismatch repair (MMR) is a highly conserved biological pathway that plays a key role in maintaining genomic stability. MMR corrects DNA mismatches generated during DNA replication, thereby preventing mutations from becoming permanent in dividing cells. MMR also suppresses homologous recombination and was recently shown to play a role in DNA damage signaling. Defects in MMR are associated with genome-wide instability, predisposition to certain types of cancer including HNPCC, resistance to certain chemotherapeutic agents, and abnormalities in meiosis and sterility in mammalian systems. The Escherichia coli MMR pathway has been extensively studied and is well characterized. In E. coli, the mismatch-activated MutS-MutL-ATP complex licenses MutH to incise the nearest unmethylated GATC sequence. UvrD and an exonuclease generate a gap. This gap is filled by pol III and DNA ligase. The GATC sites are then methylated by Dam. Several human MMR proteins have been identified based on their homology to E. coli MMR proteins. These include human homologs of MutS and MutL. Although E. coli MutS and MutL proteins are homodimers, human MutS and MutL homologs are heterodimers. The role of hemimethylated dGATC sites as a signal for strand discrimination is not conserved from E. coli to human. Human MMR is presumed to be nick-directed in vivo, and is thought to discriminate daughter and template strands using a strand-specific nick.
